Organism: Fusarium napiforme. Proteins placed by automatic annotation (unreviewed entries).

Sub-pathway: succinate from succinyl-CoA (ligase route)
Step 1 of 1: succinate--CoA ligase (ADP-forming) (EC 6.2.1.5). Genes: FNAPI_2847 (A0A8H5JYK9), FNAPI_10939 (A0A8H5MSY8), FNAPI_9511 (A0A8H5MWQ5)
  succinate + ATP + CoA = succinyl-CoA + ADP + phosphate [RHEA:17661]

Sub-pathway: fumarate from succinate (eukaryal route)
Step 1 of 1: succinate dehydrogenase (EC 1.3.5.1). Genes: FNAPI_11806 (A0A8H5MQF1), FNAPI_914 (A0A8H5NHU3)
  a quinone + succinate = fumarate + a quinol [RHEA:40523]

Not placed at a step:
Other members. Genes: FNAPI_9510 (A0A8H5MX70)

Pathway: tricarboxylic acid cycle (carbohydrate metabolism) in Fusarium napiforme.
